L-aspartate biosynthesis

Organism: Amborella trichopoda
Source: AmborellaCyc enzyme list, placed on PMN pathways by enzyme name (computationally predicted pathway/genome database)

Reactions in order:
1. oxaloacetate + L-glutamate <=> L-aspartate + 2-oxoglutarate (EC 2.6.1.1; ASPAMINOTRANS-RXN)
   enzyme: aspartate transaminase, encoded by V1.0_SCAFFOLD00109.53, V1.0_SCAFFOLD00170.12, V1.0_SCAFFOLD00026.21, V1.0_SCAFFOLD00010.205

Genes (4): V1.0_SCAFFOLD00109.53, V1.0_SCAFFOLD00170.12, V1.0_SCAFFOLD00026.21, V1.0_SCAFFOLD00010.205

Identifier: ASPARTATESYN-PWY
Synonyms: L-aspartate biosynthesis and degradation
Pathway class: L-aspartate Biosynthesis
Part of: superpathway of L-threonine biosynthesis; superpathway of L-isoleucine biosynthesis I
Linked pathways: L-aspartate -> L-homoserine biosynthesis -> NAD de novo biosynthesis I (from aspartate) -> Amino Acid Biosynthesis -> phosphopantothenate biosynthesis I; oxaloacetate -> TCA cycle I (prokaryotic)
Evidence in the reference record: experimental

Summary (from the reference record of this pathway):
In addition to be a building block for protein synthesis, aspartate, along with glutamate, glutamine, and asparagine are used to transport nitrogen through out the plant, and they represent 70% total free amino acids in Arabidopsis. Nitrogen is first assimilated from the soil into glutamine and glutamate via glutamine synthetase and glutamate synthase, and later into aspartate and asparagine via aspartate aminotransferase and asparagine synthetase. There are six genes in Arabidopsis that encode aspartate aminotransferase, two for the cytosolic isoform (ASP2 and ASP4), two (ASP5 and AtAAT) for the chloroplast, one (ASP1) for mitochondrial, and one (ASP3) for peroxisomal. ASP2 encodes the major cytosolic isoform. It is responsible for synthesizing the bulk of aspartate in the light, which supplies the precursor for asparagine synthesis in the dark[PMID 12068109]. The chloroplast, mitochondrial and peroxisomal isoforms, along with malate dehydrogenase, are predicted to be involved in shuttling reducing powers (NADH) between subcellular compartments via the malate-aspartate shuttle[PMID 16623902].
